Glutathione metabolism - Anaerococcus obesiensis
KEGG pathway aob00480
Organism: Anaerococcus obesiensis (Prokaryotes > Bacteria > other Bacillota > Anaerococcus)
Derived from the reference map by orthology, which does not show that the pathway is active here.
Class: Metabolism > Metabolism of other amino acids

[Reactions]
  L-Glutamate => gamma-L-Glutamyl-L-cysteine. ATP + L-Glutamate + L-Cysteine <=> ADP + Orthophosphate + gamma-L-Glutamyl-L-cysteine (R00894, EC 6.3.2.2). Catalysed by glutamate---cysteine ligase: I6H46_03285.
  Cys-Gly => Glycine + L-Cysteine. Cys-Gly + H2O <=> L-Cysteine + Glycine (R00899, EC 3.4.13.-). Catalysed by dipeptidase D: pepD (I6H46_01150), pepD (I6H46_07710), I6H46_07840.
  R-S-Cysteinylglycine => S-Substituted L-cysteine + Glycine. R-S-Cysteinylglycine + H2O <=> S-Substituted L-cysteine + Glycine (R04951, EC 3.4.13.-). Catalysed by dipeptidase D: pepD, I6H46_07840.
  NADP+ => NADPH. 6-Phospho-D-gluconate + NADP+ <=> D-Ribulose 5-phosphate + CO2 + NADPH + H+ (R01528, EC 1.1.1.44). Catalysed by 6-phosphogluconate dehydrogenase: gnd (I6H46_03350).
